UMP biosynthesis via salvage pathway in Biostraticola tofi

Class: Pyrimidine metabolism. Proteins placed by automatic annotation (unreviewed entries).

Sub-pathway: UMP from uridine
Step 1 of 1: uridine/cytidine kinase (EC 2.7.1.48). Genes: udk (EDC52_101568, A0A4R3Z835)
  cytidine + ATP = CMP + ADP + H(+) [RHEA:24674]
  uridine + ATP = UMP + ADP + H(+) [RHEA:16825]

Sub-pathway: uracil from uridine (phosphorylase route)
Step 1 of 1: uridine phosphorylase (EC 2.4.2.3); pyrimidine-nucleoside phosphorylase (EC 2.4.2.2). Genes: EDC52_105246 (A0A4R3YWJ0)
  uridine + phosphate = alpha-D-ribose 1-phosphate + uracil [RHEA:24388]

Sub-pathway: UMP from uracil
Step 1 of 1: uracil phosphoribosyltransferase (EC 2.4.2.9). Genes: upp (EDC52_11455, A0A4R3YKL7)
  UMP + diphosphate = 5-phospho-alpha-D-ribose 1-diphosphate + uracil [RHEA:13017]
